# Vancomycin resistance - Neomoorella carbonis
KEGG pathway ncj01502
Organism: Neomoorella carbonis (Prokaryotes > Bacteria > Clostridia > Neomoorella)
Genes are placed on KEGG's reference pathway by orthology. The organism may not use every step.
Only part of this genome's gene assignments is listed here.
Class: Human Diseases > Drug resistance: antimicrobial

## Genes
- mraY (MCACP_08850): (GenBank) Phospho-N-acetylmuramoyl-pentapeptide-transferase [K01000; EC 2.7.8.13]
- alr1_1 (MCACP_24330): (GenBank) Alanine racemase 1 [K01775; EC 5.1.1.1]
- alr1_2 (MCACP_27110): (GenBank) Alanine racemase 1 [K01775; EC 5.1.1.1]
- ddl (MCACP_10490): (GenBank) D-alanine--D-alanine ligase [K01921; EC 6.3.2.4]
- ddlB (MCACP_13130): (GenBank) D-alanine--D-alanine ligase B [K01921; EC 6.3.2.4]
- murF (MCACP_08840): (GenBank) UDP-N-acetylmuramoyl-tripeptide--D-alanyl-D-alanine ligase [K01929; EC 6.3.2.10]
- murG (MCACP_08880): (GenBank) UDP-N-acetylglucosamine--N-acetylmuramyl-(pentapeptide) pyrophosphoryl-undecaprenol N-acetylglucosamine transferase [K02563; EC 2.4.1.227]
